Organism: Phyllobacterium zundukense. Proteins placed by automatic annotation (unreviewed entries).

Sub-pathway: L-glutamate 5-semialdehyde from L-glutamate
Step 1 of 2: glutamate 5-kinase (EC 2.7.2.11). Genes: proB (B5P45_16075, A0A2N9VXD5)
  L-glutamate + ATP = L-glutamyl 5-phosphate + ADP [RHEA:14877]
Step 2 of 2: glutamate-5-semialdehyde dehydrogenase (EC 1.2.1.41). Genes: proA (B5P45_16080, A0A2N9VX54)
  L-glutamate 5-semialdehyde + phosphate + NADP(+) = L-glutamyl 5-phosphate + NADPH + H(+) [RHEA:19541]

Sub-pathway: L-glutamate 5-semialdehyde from L-ornithine
Step 1 of 1: ornithine aminotransferase (EC 2.6.1.13). Genes: rocD (B5P45_06450, A0A2N9W205)
  a 2-oxocarboxylate + L-ornithine = L-glutamate 5-semialdehyde + an L-alpha-amino acid [RHEA:13877]

Sub-pathway: L-proline from L-glutamate 5-semialdehyde
Step 1 of 1: pyrroline-5-carboxylate reductase (EC 1.5.1.2). Genes: proC (B5P45_24885, A0A2N9VRZ7)
  L-proline + NADP(+) = (S)-1-pyrroline-5-carboxylate + NADPH + 2 H(+) [RHEA:14109]
  L-proline + NAD(+) = (S)-1-pyrroline-5-carboxylate + NADH + 2 H(+) [RHEA:14105]

Pathway: L-proline biosynthesis (amino-acid biosynthesis) in Phyllobacterium zundukense.
